A KEGG organism pathway
Organism: Candidatus Mancarchaeum acidiphilum Mia14 (Prokaryotes > Archaea > Microcaldota > Mancarchaeum)
Genes are placed on KEGG's reference pathway by orthology. The organism may not use every step.
Only part of this genome's gene assignments is listed here.

## Genes
- Mia14_0975: translation initiation factor 2 subunit 1 [K03237]
- Mia14_0043: translation initiation factor 2 subunit 2 [K03238]
- Mia14_0381: translation initiation factor 2 subunit 3 [K03242]
- Mia14_0181: molecular chaperone DnaK [K04043]
- Mia14_1027: thermosome [K04077; EC 5.6.1.7]

The pathway described above: Integrated stress response (ISR) signaling pathway - Candidatus Mancarchaeum acidiphilum Mia14
KEGG pathway marh04156
Class: Cellular Processes > Cell growth and death
